Abscisic acid (ABA) mediated signaling

Organism: Picea abies
Source: Plant Reactome R-PAB-3899351; GO: abscisic acid-activated signaling pathway (GO:0009738)

Inferred computationally, by protein orthology, from the curated rice pathway; names of forms and residue numbers follow that pathway's proteins.

Parent pathway: ABA biosynthesis and mediated signaling; Response to Drought; HSFA7/ HSFA6B-regulatory network-induced by drought and ABA.; Response to salinity

Steps (the source gives no order; links and order are inferred where one step's product is used by another):

1. SnRK2 + ATP => phospho-SnRK2 + ADP
Inputs: ATP + Homologues of SnRK2-like
Outputs: ADP + Homologues of phospho-SnRK2 like
Location: cytosol
Catalyst: Homologues of SnRK2-like, protein kinase activity
Where:
  Homologues of SnRK2-like = any of MA_10430788g0010, MA_10430272g0020
  Homologues of phospho-SnRK2 like = any of phospho-MA_10430788g0010, phospho-MA_10430272g0020
  phospho-MA_10430788g0010: with phosphorylated residue
  phospho-MA_10430272g0020: with phosphorylated residue
Followed by: step 3

2. CPK6-like + 6 Ca++ -> activated CPK6-like
Inputs: 4 Ca2+ + Homologues of CPK6 like
Outputs: Activated CPK6 like
Location: cytosol
Inhibitors (-): Homologues of PP2C-like
Where:
  Homologues of CPK6 like = any of MA_8898899g0010, MA_115550g0010
  Activated CPK6 like = complex of 4 Ca2+, Homologues of CPK6 like
  Homologues of PP2C-like = any of MA_2584g0010, MA_120757g0010
Followed by: step 3

3. SLAC1-like + ATP => phospho-SLAC1-like + ATP
Inputs: ATP [cytosol] + MA_10428033g0010 [plasma membrane]
Outputs: ADP [cytosol] + phospho-MA_10428033g0010 [plasma membrane]
Catalyst: Homologues of phospho-SnRK2 like [cytosol], protein kinase activity
Activators (+): Activated CPK6 like [cytosol]
Where:
  phospho-MA_10428033g0010: with phosphorylated residue

4. PP2C and SAPK8 form an PP2C:SAPK8 complex
Inputs: Homologues of PP2C-like + Homologues of SnRK2-like
Outputs: PP2C:SnRK2 heterodimer
Location: cytosol
Where:
  PP2C:SnRK2 heterodimer = complex of Homologues of PP2C-like, Homologues of SnRK2-like

Members (7): MA_10428033g0010, MA_10430272g0020, MA_10430788g0010, MA_115550g0010, MA_120757g0010, MA_2584g0010, MA_8898899g0010